Organism: Bordetella genomosp. 10. Proteins placed by automatic annotation (unreviewed entries).

Sub-pathway: S-adenosyl-L-methionine from L-methionine
Step 1 of 1: methionine adenosyltransferase (EC 2.5.1.6). Genes: metK (CAL29_29630, A0A261S4D1)
  L-methionine + ATP + H2O = S-adenosyl-L-methionine + phosphate + diphosphate [RHEA:21080]

Pathway: S-adenosyl-L-methionine biosynthesis (amino-acid biosynthesis) in Bordetella genomosp. 10.
